Pathway: Propanoate metabolism - Thermococcus guaymasensis
KEGG pathway tgy00640
Organism: Thermococcus guaymasensis (Prokaryotes > Archaea > Methanobacteriota > Thermococcus)
Projected from a reference pathway through KEGG orthologs, so not all of it need apply to this organism.
Class: Metabolism > Carbohydrate metabolism

Propanoyl-CoA metabolism, propanoyl-CoA => succinyl-CoA (module M00741, partly present):
1. Propanoyl-CoA => (S)-Methylmalonyl-CoA. Reaction R01859. No gene is listed for this step.
2. (S)-Methylmalonyl-CoA <=> (R)-Methylmalonyl-CoA. (R)-Methylmalonyl-CoA <=> (S)-Methylmalonyl-CoA (R02765, EC 5.1.99.1). Catalysed by methylmalonyl-CoA/ethylmalonyl-CoA epimerase: X802_02580.
3. (R)-Methylmalonyl-CoA <=> Succinyl-CoA (R00833, EC 5.4.99.2). Catalysed by methylmalonyl-CoA mutase, N-terminal domain: X802_01360; methylmalonyl-CoA mutase, C-terminal domain: X802_02590.

Further reactions:
- Propanoate <=> Propanoyl-CoA. ATP + Propanoate + CoA <=> ADP + Orthophosphate + Propanoyl-CoA (R00920, EC 6.2.1.13). Catalysed by acetate---CoA ligase (ADP-forming) subunit alpha: X802_03475, X802_06065, X802_06680, X802_09685; acetate---CoA ligase (ADP-forming) subunit beta: X802_06675, X802_10145.
- Propanoyl-CoA => 2-Oxobutanoate. 2 Oxidized ferredoxin + 2-Oxobutanoate + CoA <=> 2 Reduced ferredoxin + Propanoyl-CoA + CO2 + 2 H+ (R01199, EC 1.2.7.1). Catalysed by pyruvate ferredoxin oxidoreductase alpha subunit: porA (X802_03750); pyruvate ferredoxin oxidoreductase beta subunit: X802_03745; pyruvate ferredoxin oxidoreductase delta subunit: porD (X802_03755); 2-oxoisovalerate/pyruvate ferredoxin oxidoreductase gamma subunit: X802_03775.
- beta-Alanine <=> 3-Oxopropanoate. beta-Alanine + 2-Oxoglutarate <=> 3-Oxopropanoate + L-Glutamate (R00908, EC 2.6.1.19). Catalysed by 4-aminobutyrate aminotransferase: X802_04845, X802_09755.
